Tetrahydrofolate biosynthesis in Atta colombica

Class: Cofactor biosynthesis. Proteins placed by automatic annotation (unreviewed entries).

Sub-pathway: 5,6,7,8-tetrahydrofolate from 7,8-dihydrofolate
Step 1 of 1: dihydrofolate reductase (EC 1.5.1.3). Genes: ALC53_08635 (A0A151I2B0)
  (6S)-5,6,7,8-tetrahydrofolate + NADP(+) = 7,8-dihydrofolate + NADPH + H(+) [RHEA:15009]
